# Nucleotide metabolism > purines > ribonucleotide (RN) anabolism > phosphoribosyldiphosphate 5-amidotransferase

Organism: Sorghum bicolor
Source: MapMan bin assignment (PLAZA 5.0)

Genes assigned to this bin (2):
- LOC8058504 (amidophosphoribosyltransferase, chloroplastic)
- LOC8060995 (amidophosphoribosyltransferase, chloroplastic)

Identifier: 6.1.1.1
Parent bin: Nucleotide metabolism > purines > ribonucleotide (RN) anabolism
